# Nitrotoluene degradation - Arachidicoccus soli
KEGG pathway ark00633
Organism: Arachidicoccus soli (Prokaryotes > Bacteria > Bacteroidota > Arachidicoccus)
The steps and any description are KEGG's general ones. This genome's genes are matched to them by orthology.
Class: Metabolism > Xenobiotics biodegradation and metabolism

Reactions:
- Trinitrotoluene => 4-Hydroxylamino-2,6-dinitrotoluene. Trinitrotoluene + 2 NADPH + 2 H+ <=> 4-Hydroxylamino-2,6-dinitrotoluene + 2 NADP+ + H2O (R08014, EC 1.-.-.-). Catalysed by N-ethylmaleimide reductase: D6B99_06845, D6B99_12390.
- Trinitrotoluene => 4-Hydroxylamino-2,6-dinitrotoluene. Trinitrotoluene + 2 NADH + 2 H+ <=> 4-Hydroxylamino-2,6-dinitrotoluene + 2 NAD+ + H2O (R08017, EC 1.-.-.-). Catalysed by N-ethylmaleimide reductase: D6B99_06845, D6B99_12390.
- Trinitrotoluene => 2-Hydroxylamino-4,6-dinitrotoluene. Trinitrotoluene + 2 NADH + 2 H+ <=> 2-Hydroxylamino-4,6-dinitrotoluene + 2 NAD+ + H2O (R08042, EC 1.-.-.-). Catalysed by N-ethylmaleimide reductase: D6B99_06845, D6B99_12390.
